Organism: Punica granatum
Source: MapMan bin assignment (PLAZA 5.0)

Genes assigned to this bin (1):
- PGR083G1833

MapMan bin: RNA processing > organelle machinery > RNA modification > C-to-U RNA editing > PPR-type RNA editing factor activities > RNA editing factor (MEF7)
Identifier: 16.11.3.3.4.5
Parent bin: RNA processing > organelle machinery > RNA modification > C-to-U RNA editing > PPR-type RNA editing factor activities
